A KEGG organism pathway
Organism: Nitratireductor rhodophyticola (Prokaryotes > Bacteria > Alphaproteobacteria > Nitratireductor)
The steps and any description are KEGG's general ones. This genome's genes are matched to them by orthology.

## Interactions and regulation (reference wiring, genes placed by orthology)
- Key: -> activation, -| inhibition, => induced expression, =| repressed expression, --- binding, -+- dissociation, ..> indirect effect, -/- lost interaction, ... state change.
- Orthophosphate is linked to T8J41_03225 [phoR] (relation type not given)
- T8J41_03225 [phoR] -> phoB (phosphorylation)
- Potassium cation is linked to T8J41_11820 [envZ] (relation type not given)
- T8J41_11820 [envZ] -> T8J41_11830 [ompR] (phosphorylation)
- L-Noradrenaline/L-Adrenaline -> T8J41_13420 [qseC]
- T8J41_13420 [qseC] -> T8J41_13415 [qseB] (phosphorylation)
- T8J41_13415 [qseB] => T8J41_10815 [fliC]/T8J41_10820 [fliC]; motA
- T8J41_16555 [tctE] -> T8J41_16560 [tctD] (phosphorylation)
- T8J41_16560 [tctD] => T8J41_00530 [tctA] group (T8J41_00530 [tctA], T8J41_16575 [tctA], T8J41_21335 [tctA], T8J41_21455 [tctA]); T8J41_05595 [tctB]/T8J41_16570 [tctB]/T8J41_21460 [tctB]; T8J41_05600 [tctC] group (T8J41_05600 [tctC], T8J41_16565 [tctC], T8J41_21465 [tctC], T8J41_21325 [tctC])
- T8J41_03525 [glnD] -> T8J41_15450 [glnB]
- T8J41_15450 [glnB] -> T8J41_16070 [glnL]
- T8J41_16070 [glnL] -> ntrC (phosphorylation)
- ntrC => glnA group (glnA, T8J41_02120 [glnA], T8J41_02150 [glnA], T8J41_02460 [glnA], T8J41_10000 [glnA])
- Nitrogen is linked to T8J41_16070 [glnL] and T8J41_16060 [ntrY] (relation type not given)
- T8J41_16060 [ntrY] -> T8J41_16055 [ntrX] (phosphorylation)
- L-Noradrenaline/L-Adrenaline is linked to T8J41_13420 [qseC] (relation type not given)
- T8J41_05985 [chvG] -> T8J41_05990 [chvI] (phosphorylation)
- T8J41_18835 [divJ] -> T8J41_14495 [pleD]; T8J41_14490 [divK] (phosphorylation)
- T8J41_14490 [divK] -> T8J41_14540 [pleC]/T8J41_18625 [pleC]
- T8J41_14490 [divK] -| T8J41_14885 [cckA] (indirect effect)
- T8J41_14885 [cckA] -> T8J41_11370 [chpT] (phosphorylation)
- T8J41_11370 [chpT] -| T8J41_10445 [cpdR] (phosphorylation)
- T8J41_11370 [chpT] -> ctrA (phosphorylation)
- T8J41_14540 [pleC]/T8J41_18625 [pleC] -> T8J41_14495 [pleD] (phosphorylation)
- T8J41_14495 [pleD] is linked to 3',5'-Cyclic diGMP (relation type not given)
- Oxygen is linked to T8J41_00920 [fixL] (relation type not given)
- T8J41_00920 [fixL] -> fixJ (phosphorylation)
- fixJ => T8J41_00905 [fixK]
- T8J41_03280 [regB] -> T8J41_03275 [regA] (phosphorylation)
- T8J41_03275 [regA] => T8J41_04080 [CYC]/T8J41_22220 [CYC]; petA; T8J41_11695 [CYTB]/T8J41_20505 [CYTB]; T8J41_11700 [CYC1]; ccoN; ccoO; T8J41_00945 [ccoQ]; ccoP; T8J41_01775 [cydA]/T8J41_04445 [cydA]; cydB; cydX

## Genes
- T8J41_03225: ATP-binding protein [K07636; EC 2.7.13.3]
- phoB (T8J41_07805): phosphate regulon transcriptional regulator PhoB [K07657]
- T8J41_06595: alkaline phosphatase [K01113; EC 3.1.3.1]
- T8J41_07780: substrate-binding domain-containing protein [K02040]
- T8J41_11820: ATP-binding protein [K07638; EC 2.7.13.3]
- T8J41_11830: response regulator [K07659]
- T8J41_12965: DegQ family serine endoprotease [K04771; EC 3.4.21.107]
- T8J41_18645: DegQ family serine endoprotease [K04771; EC 3.4.21.107]
- T8J41_13420: ATP-binding protein [K07645; EC 2.7.13.3]
- T8J41_13415: response regulator [K07666]
- T8J41_10815: flagellin [K02406]
- T8J41_10820: flagellin [K02406]
- motA (T8J41_10895): flagellar motor stator protein MotA [K02556]
- T8J41_04575: response regulator transcription factor [K07772]
- T8J41_16555: sensor histidine kinase [K07649; EC 2.7.13.3]
- T8J41_16560: response regulator transcription factor [K07774]
- T8J41_00530: tripartite tricarboxylate transporter permease [K07793]
- T8J41_16575: tripartite tricarboxylate transporter permease [K07793]
- T8J41_21335: tripartite tricarboxylate transporter permease [K07793]
- T8J41_21455: tripartite tricarboxylate transporter permease [K07793]
- T8J41_05595: tripartite tricarboxylate transporter TctB family protein [K07794]
- T8J41_16570: tripartite tricarboxylate transporter TctB family protein [K07794]
- T8J41_21460: tripartite tricarboxylate transporter TctB family protein [K07794]
- T8J41_05600: tripartite tricarboxylate transporter substrate binding protein [K07795]
- T8J41_16565: tripartite tricarboxylate transporter substrate-binding protein [K07795]
- T8J41_21465: tripartite tricarboxylate transporter substrate-binding protein [K07795]
- T8J41_21325: tripartite tricarboxylate transporter substrate binding protein [K07795]
- T8J41_17535: COX15/CtaA family protein [K02259; EC 1.17.99.9]
- dnaA (T8J41_04260): chromosomal replication initiator protein DnaA [K02313]
- T8J41_05985: stimulus-sensing domain-containing protein [K14980; EC 2.7.13.3]
- T8J41_05990: response regulator transcription factor [K14981]
- T8J41_06265: CoA ester lyase [K01644; EC 4.1.3.34]
- T8J41_14390: CoA ester lyase [K01644; EC 4.1.3.34]
- T8J41_06810: nitrate reductase subunit alpha [K00370; EC 1.7.5.1, 1.7.99.-]
- narH (T8J41_06815): nitrate reductase subunit beta [K00371; EC 1.7.5.1, 1.7.99.-]
- narI (T8J41_06825): respiratory nitrate reductase subunit gamma [K00374; EC 1.7.5.1, 1.7.99.-]
- narJ (T8J41_06820): nitrate reductase molybdenum cofactor assembly chaperone [K00373]
- T8J41_02790: serine hydrolase [K01467; EC 3.5.2.6]
- T8J41_03130: spore coat U domain-containing protein [K27078]
- T8J41_03145: spore coat U domain-containing protein [K27078]
- T8J41_03140: molecular chaperone [K07346]
- T8J41_03135: fimbria/pilus outer membrane usher protein [K07347]
- T8J41_04175: Flp family type IVb pilin [K02651]
- T8J41_09200: Flp family type IVb pilin [K02651]
- cpaB (T8J41_04165): Flp pilus assembly protein CpaB [K02279]
- T8J41_04160: type II and III secretion system protein family protein [K02280]
- T8J41_04150: CpaE family protein [K02282]
- T8J41_04145: CpaF family protein [K02283; EC 7.4.2.8]
- T8J41_04140: type II secretion system F family protein [K12510]
- T8J41_04135: type II secretion system F family protein [K12511]
- T8J41_17425: pilus assembly protein TadG-related protein [K27080]
- T8J41_03525: [protein-PII] uridylyltransferase [K00990; EC 2.7.7.59]
- T8J41_15450: P-II family nitrogen regulator [K04751]
- T8J41_16070: nitrogen regulation protein NR(II) [K07708; EC 2.7.13.3]
- ntrC (T8J41_16065): nitrogen regulation protein NR(I) [K07712]
- T8J41_02120: glutamine synthetase family protein [K01915; EC 6.3.1.2]
- T8J41_02150: glutamine synthetase family protein [K01915; EC 6.3.1.2]
- T8J41_02460: glutamine synthetase family protein [K01915; EC 6.3.1.2]
- T8J41_10000: glutamine synthetase family protein [K01915; EC 6.3.1.2]
- glnA (T8J41_15445): type I glutamate--ammonia ligase [K01915; EC 6.3.1.2]
- T8J41_16060: PAS domain-containing sensor histidine kinase [K13598; EC 2.7.13.3]
- T8J41_16055: sigma-54 dependent transcriptional regulator [K13599]
- T8J41_03465: acetyl-CoA C-acetyltransferase [K00626; EC 2.3.1.9]
- T8J41_08250: acetyl-CoA C-acetyltransferase [K00626; EC 2.3.1.9]
- T8J41_13150: acetyl-CoA C-acetyltransferase [K00626; EC 2.3.1.9]
- T8J41_18980: acetyl-CoA acetyltransferase [K00626; EC 2.3.1.9]
- rpoN (T8J41_03630): RNA polymerase factor sigma-54 [K03092]
- T8J41_11365: response regulator [K03413]
- T8J41_14540: HAMP domain-containing sensor histidine kinase [K07716; EC 2.7.13.3]
- T8J41_18625: ATP-binding protein [K07716; EC 2.7.13.3]
- T8J41_14495: PleD family two-component system response regulator [K02488; EC 2.7.7.65]
- T8J41_18835: PAS domain-containing sensor histidine kinase [K11357; EC 2.7.13.3]
- T8J41_14490: response regulator [K11443]
- T8J41_14885: response regulator [K13587; EC 2.7.13.3]
- T8J41_11370: histidine phosphotransferase family protein [K13588]
- ctrA (T8J41_11360): cell cycle two-component system response regulator CtrA [K13584]
- T8J41_10445: response regulator [K13589]
- T8J41_10650: DctP family TRAP transporter solute-binding subunit [K11688]
- T8J41_10655: TRAP transporter small permease [K11689]
- T8J41_05165: TRAP transporter large permease [K11690]
- T8J41_10660: TRAP transporter large permease [K11690]
- T8J41_22315: TRAP transporter large permease [K11690]
- T8J41_12680: TRAP transporter large permease subunit [K11690]
- T8J41_00920: PAS domain S-box protein [K14986; EC 2.7.13.3]
- fixJ (T8J41_00915): response regulator FixJ [K14987]
- T8J41_00905: helix-turn-helix domain-containing protein [K15861]
- T8J41_05200: Crp/Fnr family transcriptional regulator [K10914]
- T8J41_03280: ActS/PrrB/RegB family redox-sensitive histidine kinase [K15011; EC 2.7.13.3]
- T8J41_03275: ActR/PrrA/RegA family redox response regulator transcription factor [K15012]
- petA (T8J41_11690): ubiquinol-cytochrome c reductase iron-sulfur subunit [K00411; EC 7.1.1.8]
- petA (T8J41_21025): ubiquinol-cytochrome c reductase iron-sulfur subunit [K00411; EC 7.1.1.8]
- T8J41_11695: cytochrome b/b6 [K00412]
- T8J41_20505: cytochrome b N-terminal domain-containing protein [K00412]
- T8J41_11700: cytochrome c1 [K00413]
- T8J41_04080: cytochrome c family protein [K08738]
- T8J41_22220: cytochrome c family protein [K08738]
- ccoN (T8J41_00935): cytochrome-c oxidase, cbb3-type subunit I [K00404; EC 7.1.1.9]
- ccoO (T8J41_00940): cytochrome-c oxidase, cbb3-type subunit II [K00405]
- T8J41_00945: CcoQ/FixQ family Cbb3-type cytochrome c oxidase assembly chaperone [K00407]
- ccoP (T8J41_00950): cytochrome-c oxidase, cbb3-type subunit III [K00406]
- T8J41_01775: cytochrome ubiquinol oxidase subunit I [K00425; EC 7.1.1.7]
- T8J41_04445: cytochrome ubiquinol oxidase subunit I [K00425; EC 7.1.1.7]
- cydB (T8J41_01780): cytochrome d ubiquinol oxidase subunit II [K00426; EC 7.1.1.7]
- cydB (T8J41_04440): cytochrome d ubiquinol oxidase subunit II [K00426; EC 7.1.1.7]
- cydX (T8J41_01785): cytochrome bd-I oxidase subunit CydX [K00424; EC 7.1.1.7]
- cydX (T8J41_04435): cytochrome bd-I oxidase subunit CydX [K00424; EC 7.1.1.7]
- T8J41_14105: TolC family outer membrane protein [K12340]
- T8J41_00400: polysaccharide biosynthesis/export family protein [K01991]
- T8J41_17555: polysaccharide biosynthesis/export family protein [K01991]
- T8J41_06495: low molecular weight protein-tyrosine-phosphatase [K25307; EC 3.1.3.48]
- T8J41_17550: Wzz/FepE/Etk N-terminal domain-containing protein [K16692; EC 2.7.10.3]
- T8J41_09855: cellulase family glycosylhydrolase [K01179; EC 3.2.1.4]

Name of this pathway: Two-component system - Nitratireductor rhodophyticola
KEGG pathway nrh02020
Class: Environmental Information Processing > Signal transduction

Two-component signal transduction systems enable bacteria to sense, respond, and adapt to changes in their environment or in their intracellular state. Each two-component system consists of a sensor protein-histidine kinase (HK) and a response regulator (RR). In the prototypical two-component pathway, the sensor HK phosphorylates its own conserved His residue in response to a signal(s) in the environment. Subsequently, the phosphoryl group of HK is transferred onto a specific Asp residue on the RR. The activated RR can then effect changes in cellular physiology, often by regulating gene expression. Two-component pathways thus often enable cells to sense and respond to stimuli by inducing changes in transcription.
